10090 (GEMsforTrophicLevels): Miscellaneous
Organism: Mus musculus
98 reactions and 96 genes.

1. HMR_5407, EC 4.2.1.1
   CO2 + H2O <-> carbonate  (extracellular)
   Genes: Ca4 or Ca5a or Ca13 or Ca1 or Ca3 or Ca2 or Ca9 or Ca6 or Ca5b or Nae1 or Ca7 or Ca12 or Ca14 or Ca8
   Evidence: PMID 10938543, 11493685, 12713833, 12747791, 14640555, 17259996, 17504134, 17826101, 7011879, 7672338

2. HMR 5409 (HMR_5409)
   carbonate -> H+ + HCO3-  (extracellular)

3. HMR_3955, EC 4.2.1.1
   CO2 + H2O -> H+ + HCO3-  (cytosol)
   Genes: Ca4 or Ca5a or Ca13 or Ca1 or Ca3 or Ca2 or Ca9 or Ca6 or Ca5b or Nae1 or Ca7 or Ca12 or Ca14 or Ca8

4. HMR_8749
   H+ + HCO3- <-> carbonate  (cytosol)

5. HMR_5406, EC 4.2.1.1
   CO2 + H2O <-> carbonate  (cytosol)
   Genes: Ca4 or Ca5a or Ca13 or Ca1 or Ca3 or Ca2 or Ca9 or Ca6 or Ca5b or Nae1 or Ca7 or Ca12 or Ca14 or Ca8
   Evidence: PMID 10938543, 11493685, 12713833, 12747791, 14640555, 17259996, 17504134, 17826101, 7011879, 7672338

6. HMR_3984, EC 1.11.1.6
   2 H2O2 -> 2 H2O + O2  (peroxisome)
   Genes: Cat or Abtb2
   Evidence: PMID 12054464, 1657986

7. HMR_4201, EC 1.11.1.6, 1.11.1.7
   H2O2 + methanol -> formaldehyde + 2 H2O  (cytosol)
   Genes: Lpo or Pxdn or Prdx6 or Cat or Prdx6b or Epx
   Evidence: PMID 12054464

8. HMR_4202, EC 1.1.1.244
   methanol + NAD+ -> formaldehyde + H+ + NADH  (cytosol)
   Genes: Adhfe1 or Adh5 or Adh4 or Ptgr3 or Adh7 or Adh6b or Adh1

9. HMR_5127
   NH4+ <-> H+ + NH3  (cytosol)

10. HMR_5128
   NH4+ <-> H+ + NH3  (extracellular)

11. HMR_5363, EC 3.6.1.25
   H2O + triphosphate -> H+ + Pi + PPi  (cytosol)
   Evidence: PMID 11278456

12. HMR_7794
   H2O + PPi -> H+ + 2 Pi  (nucleus)
   Genes: Prune1 or Ppa1 or Ppa2 or Lhpp

13. HMR_8617
   H2O + triphosphate -> H+ + Pi + PPi  (mitochondria)

14. HMR_8750
   H+ + HCO3- <-> carbonate  (mitochondria)

15. HMR_8751, EC 4.2.1.1
   CO2 + H2O <-> carbonate  (mitochondria)
   Genes: Ca5a or Ca5b

16. HMR_8752, EC 1.11.1.7, 1.11.1.8, 1.11.2.2
   H2O2 + methanol -> formaldehyde + 2 H2O  (lysosome)
   Genes: Mpo or Lpo or Tpo or Prdx6 or Prdx6b or Epx

17. Thioredoxin (Ubiquinone 10) Reductase (NADPH) (TRDR2), EC 1.8.1.9
   H+ + NADPH + ubiquinone -> NADP+ + ubiquinol  (cytosol)
   Genes: Txnrd1
   Evidence: PMID 12435734, 8577704, 8999974

18. Thioredoxin (Ubiquinone 10) Reductase (NADH) (TRDR3), EC 1.8.1.9
   H+ + NADH + ubiquinone -> NAD+ + ubiquinol  (cytosol)
   Genes: Txnrd1
   Evidence: PMID 12435734, 8577704, 8999974

19. Steroyl Coenzyme A, Hydrogen-Donor:Oxygen Oxidoreductase Polyunsaturated Fatty Acid Biosynthesis (r0510), EC 1.14.19.1
   2 ferrocytochrome B5 + 2 H+ + O2 + palmitoyl-CoA -> 2 ferricytochrome B5 + 2 H2O + palmitoleoyl-CoA  (cytosol)
   Genes: Scd2 or Scd4
   Evidence: PMID 15907797, 17530838, 18286258

20. Steroyl Coenzyme A, Hydrogen-Donor:Oxygen Oxidoreductase Polyunsaturated Fatty Acid Biosynthesis (r0511), EC 1.14.19.1
   2 ferrocytochrome B5 + 2 H+ + O2 + stearoyl-CoA -> 2 ferricytochrome B5 + 2 H2O + oleoyl-CoA  (cytosol)
   Genes: Scd2 or Scd4
   Evidence: PMID 15907797, 17530838, 18286258

21. 2-Amino-4-Hydroxy-6- (Erythro-1, 2, 3-Trihydroxypropyl) Dihydropteridine Triphosphate Phosphohydrolase (Alkaline Optimum) (r0707), EC 3.1.3.1
   3 H2O + 6-[(1S,2R)-1,2-dihydroxy-3-triphosphooxypropyl]-7,8-dihydropterin <-> dihydroneopterin + 2 H+ + 3 Pi  (extracellular)
   Genes: Alpl
   Evidence: PMID 1730777

22. 3, 4-Dihydroxymandelaldehyde:NAD+ Oxidoreductase Tyrosine Metabolism (r0752), EC 1.2.1.5
   H2O + NAD+ + 3,4-dihydroxymandelaldehyde <-> 2 H+ + NADH + 3,4-dihydroxymandelate  (mitochondria)
   Genes: Aldh1a3 or Aldh3a1 or Aldh3b1 or Aldh3b3 or Aldh3b2
   Evidence: PMID 10424772, 11958479, 3466164

23. 3, 4-Dihydroxymandelaldehyde:NADP+ Oxidoreductase Tyrosine Metabolism (r0753), EC 1.2.1.5
   H2O + NADP+ + 3,4-dihydroxymandelaldehyde -> 2 H+ + NADPH + 3,4-dihydroxymandelate  (mitochondria)
   Genes: Aldh1a3 or Aldh3a1 or Aldh3b1 or Aldh3b3 or Aldh3b2
   Evidence: PMID 11790142, 12604221

24. 3-Methoxy-4-Hydroxyphenylacetaldehyde:NAD+ Oxidoreductase Tyrosine Metabolism (r0754), EC 1.2.1.5
   H2O + NAD+ + 3-methoxy-4-hydroxyphenylacetaldehyde <-> 2 H+ + NADH + homovanillate  (mitochondria)
   Genes: Aldh1a3 or Aldh3a1 or Aldh3b1 or Aldh3b3 or Aldh3b2
   Evidence: PMID 17379813, 18621017

25. 3-Methoxy-4-Hydroxyphenylacetaldehyde:NADP+ Oxidoreductase Tyrosine Metabolism (r0755), EC 1.2.1.5
   H2O + NADP+ + 3-methoxy-4-hydroxyphenylacetaldehyde -> 2 H+ + NADPH + homovanillate  (mitochondria)
   Genes: Aldh1a3 or Aldh3a1 or Aldh3b1 or Aldh3b3 or Aldh3b2
   Evidence: PMID 1898068

26. 3-Methoxy-4-Hydroxyphenylglycolaldehyde:NAD+ Oxidoreductase Tyrosine Metabolism (r0756), EC 1.2.1.5
   H2O + NAD+ + 3-methoxy-4-hydroxyphenylglycolaldehyde <-> 2 H+ + NADH + vanillylmandelate  (mitochondria)
   Genes: Aldh1a3 or Aldh3a1 or Aldh3b1 or Aldh3b3 or Aldh3b2
   Evidence: PMID 17379813, 18621017

27. 3-Methoxy-4-Hydroxyphenylglycolaldehyde:NADP+ Oxidoreductase Tyrosine Metabolism (r0757), EC 1.2.1.5
   H2O + NADP+ + 3-methoxy-4-hydroxyphenylglycolaldehyde -> 2 H+ + NADPH + vanillylmandelate  (mitochondria)
   Genes: Aldh1a3 or Aldh3a1 or Aldh3b1 or Aldh3b3 or Aldh3b2
   Evidence: PMID 17379813, 18621017

28. Uroporphyrinogen I Carboxy-Lyase (r0774), EC 4.1.1.37
   4 H+ + uroporphyrinogen I <-> 4 CO2 + coproporphyrinogen I  (extracellular)
   Genes: Urod
   Evidence: PMID 17360334

29. Sterol O-Acyltransferase (r1165), EC 2.3.1.26
   cholesterol + (2E)-hexadecenoyl-CoA -> cholesterol-ester-palmn + CoA  (endoplasmic reticulum)
   Genes: Soat2 or Soat1
   Evidence: PMID 2760547, 7822296, 9242919

30. Glycerol-3-Phosphate 1-O-Acyltransferase (r1186), EC 2.3.1.15
   sn-glycerol-3-phosphate + (2E)-hexadecenoyl-CoA -> 1-acylglycerol-3P-palmn + CoA  (cytosol)
   Genes: Gpat3 or Gpat4
   Evidence: PMID 12573444, 17170135, 17389595

31. D-Galactosyl-N-Acetyl-D-Galactosaminyl- (N-Acetylneuraminyl)-D- Galactosyl-D-Glucosylceramide Galactohydrolase (r1411), EC 3.2.1.23
   H2O + GM1 -> galactose + GM2  (extracellular)
   Genes: Glb1
   Evidence: PMID 12133002, 4475632, 5810070

32. Acyl-CoA Oxidase (r1446), EC 1.3.3.6
   butyryl-CoA + ubiquinone -> crotonyl-CoA + ubiquinol  (mitochondria)
   Genes: Acox1 or Acox3
   Evidence: PMID 17603022, 1774065, 3597357, 6240978, 7876265

33. Long-Chain-Acyl Coenzyme A Dehydrogenase (r1466), EC 2.3.1.86
   gamma-linolenoyl-CoA + 4 H+ + 2 malonyl-CoA + 2 NADPH + 2 O2 -> 4 CO2 + 2 CoA + dihomo-gamma-linolenoyl-CoA + 2 H2O + 2 NADP+  (endoplasmic reticulum)

34. Dihydrolipoyl Dehydrogenase (RE0702E), EC 1.8.1.4
   H+ + H2O2 + thiocyanate <-> H2O + hypothiocyanite  (extracellular)
   Genes: Lpo
   Evidence: PMID 11013238, 9665099

35. Dihydrolipoyl Dehydrogenase (RE0702L), EC 1.8.1.4
   H+ + H2O2 + thiocyanate <-> H2O + hypothiocyanite  (lysosome)
   Genes: Mpo or Prdx6 or Prdx6b
   Evidence: PMID 11013238, 9665099

36. Dihydrolipoyl Dehydrogenase (RE0702M), EC 1.8.1.4
   H+ + H2O2 + thiocyanate <-> H2O + hypothiocyanite  (mitochondria)
   Genes: Dld or Bckdhb or Bckdha
   Evidence: PMID 11013238, 9665099

37. Dihydrolipoyl Dehydrogenase (RE0702N), EC 1.8.1.4
   H+ + H2O2 + thiocyanate <-> H2O + hypothiocyanite  (nucleus)
   Genes: Mpo
   Evidence: PMID 11013238, 9665099

38. RE0936 (RE0936E)
   H2O + beta-casomorphin <-> isoleucine + beta-casomorphin (1-6)  (extracellular)
   Genes: Ace2
   Evidence: PMID 10969042, 11815627

39. RE0937 (RE0937E), EC 3.1.6.2
   H2O + neocasomorphin <-> isoleucine + neocasomorphin (1-5)  (extracellular)
   Genes: Ace2
   Evidence: PMID 10969042, 11815627

40. RE0938 (RE0938E)
   H2O + apelin-13 <-> phenylalanine + apelin-(1-12)  (extracellular)
   Genes: Ace2
   Evidence: PMID 10969042, 11384769, 11815627

41. Chymase (RE2269E), EC 3.4.21.39
   2 H2O + kinetensin <-> leucine + phenylalanine + kinetensin 1-7  (extracellular)
   Genes: Cma1
   Evidence: PMID 1800960

42. Carboxypeptidase A (RE2270E), EC 3.4.17.1
   H2O + kinetensin <-> leucine + kinetensin 1-8  (extracellular)
   Genes: Cpa5 or Cpa6 or Cpa1 or Cpa2
   Evidence: PMID 1800960

43. Carboxypeptidase A (RE2273E), EC 3.4.17.1
   H2O + neuromedin N <-> leucine + neuromedin N(1-4)  (extracellular)
   Genes: Cpa5 or Cpa6 or Cpa1 or Cpa2
   Evidence: PMID 1309362

44. Peroxidase (RE1050C), EC 1.11.1.7
   3 H2O2 + 2 Cyanosulfurous Acid Anion -> 6 H+ + 2 H2O + 2 sulfite + 2 Cyanate  (cytosol)
   Genes: Tpo or Prdx6 or Prdx6b
   Evidence: PMID 11013238

45. Peroxidase (RE1050E), EC 1.11.1.7
   3 H2O2 + 2 Cyanosulfurous Acid Anion -> 6 H+ + 2 H2O + 2 sulfite + 2 Cyanate  (extracellular)
   Genes: Lpo
   Evidence: PMID 11013238

46. Peroxidase (RE1050L), EC 1.11.1.7
   3 H2O2 + 2 Cyanosulfurous Acid Anion -> 6 H+ + 2 H2O + 2 sulfite + 2 Cyanate  (lysosome)
   Genes: Mpo or Prdx6 or Prdx6b
   Evidence: PMID 11013238

47. Peroxidase (RE1050N), EC 1.11.1.7
   3 H2O2 + 2 Cyanosulfurous Acid Anion -> 6 H+ + 2 H2O + 2 sulfite + 2 Cyanate  (nucleus)
   Genes: Mpo
   Evidence: PMID 11013238

48. Neurolysin (RE1062M), EC 3.4.24.16
   H2O + neurotensin <-> neurotensin 1-10 + neurotensin 11-13  (mitochondria)
   Genes: Nln
   Evidence: PMID 11284698, 8869556, 9257187

49. Thimet Oligopeptidase (RE1064C), EC 3.4.24.15
   2 H2O + Dynorphin B <-> dynorphin A-(1-5) + Dynorphin B (10-13) + Dynorphin B (6-9)  (cytosol)
   Evidence: PMID 11284698, 8373360

50. 2',3'-Cyclic-Nucleotide 3'-Phosphodiesterase (RE1860E), EC 3.1.4.37
   H2O + 2,3-cyclic-UMP <-> H+ + 3-UMP  (extracellular)
   Genes: Cnp
   Evidence: PMID 12225906

51. Steroid 21-Monooxygenase (RE2155R), EC 1.14.99.10
   H+ + NADH + O2 + allopregnanolone -> H2O + NAD+ + 21-hydroxyallopregnanolone  (endoplasmic reticulum)
   Genes: Cyp21a1
   Evidence: PMID 12376740

52. RE2221 (RE2221C)
   H+ + NADH + O2 + 8-Dehydrocholesterol -> H2O + NAD+ + 27Alpha-Hydroxy-8-Dehydrocholesterol  (cytosol)
   Evidence: PMID 11254748, 12581873

53. RE2221 (RE2221M)
   H+ + NADH + O2 + 8-Dehydrocholesterol -> H2O + NAD+ + 27Alpha-Hydroxy-8-Dehydrocholesterol  (mitochondria)
   Genes: Cyp27a1
   Evidence: PMID 11254748, 12581873

54. Tripeptidyl-Peptidase I (RE2272L), EC 3.4.14.9
   H2O + neuromedin B <-> neuromedin B(1-3) + neuromedin B(4-10)  (lysosome)
   Genes: Tpp1
   Evidence: PMID 12038963

55. Glucuronosyltransferase (RE2404R), EC 2.4.1.17
   UDP-glucuronate + 3-carboxy-alpha-chromanol -> UDP + alpha-CEHC-glucuronide  (endoplasmic reticulum)
   Genes: Ugt1a6a or Ugt1a8 or Ugt1a5 or Ugt1a1 or Ugt1a7c or Ugt1a6b or Ugt1a10 or Ugt1a2 or Ugt1a9
   Evidence: PMID 10191290

56. Glucuronosyltransferase (RE2405R), EC 2.4.1.17
   UDP-glucuronate + gamma-carboxyethyl-hydroxychroman -> UDP + gamma-CEHC-glucuronide  (endoplasmic reticulum)
   Genes: Ugt1a6a or Ugt1a8 or Ugt1a5 or Ugt1a1 or Ugt1a7c or Ugt1a6b or Ugt1a10 or Ugt1a2 or Ugt1a9
   Evidence: PMID 10191290

57. RE2444 (RE2444C), EC 2.5.1.18
   H2O + 5-Ht-Moduline <-> L-Leucyl-L-Serine + L-Alanyl-L-Leucine  (cytosol)
   Evidence: PMID 10440096

58. Peptidyl-Dipeptidase A (RE2445E), EC 3.4.15.1
   H2O + N-acetyl-seryl-aspartyl-lysyl-proline <-> N-acetyl-seryl-aspartate + lysyl-proline  (extracellular)
   Genes: Ace2 or Ace
   Evidence: PMID 11244003

59. Quinine 3-Monooxygenase (RE2474C), EC 1.14.13.67
   H+ + NADPH + O2 + Diazepam -> formaldehyde + H2O + NADP+ + Nordazepam  (cytosol)
   Evidence: PMID 9586962

60. Quinine 3-Monooxygenase (RE2474R), EC 1.14.13.67
   H+ + NADPH + O2 + Diazepam -> H2O + NADP+ + formaldehyde + Nordazepam  (endoplasmic reticulum)
   Genes: Cyp3a25 or Cyp3a13 or Cyp3a16 or Cyp3a44 or Cyp3a11 or Cyp3a59 or Cyp3a57 or Cyp3a41a or Cyp3a41b
   Evidence: PMID 9586962

61. Peroxidase (RE2513E), EC 1.11.1.7
   chloride + H+ + H2O2 <-> H2O + hypochlorite  (extracellular)
   Genes: Lpo
   Evidence: PMID 10753880

62. Peroxidase (RE2514E), EC 1.11.1.7
   H+ + nitrite + hypochlorite <-> H2O + nitryl-chloride  (extracellular)
   Genes: Lpo
   Evidence: PMID 9450756

63. Peroxidase (RE2513L), EC 1.11.1.7
   H+ + H2O2 + chloride <-> H2O + hypochlorite  (lysosome)
   Genes: Mpo or Prdx6 or Prdx6b
   Evidence: PMID 10753880

64. Peroxidase (RE2514L), EC 1.11.1.7
   H+ + hypochlorite + nitrite <-> H2O + nitryl-chloride  (lysosome)
   Genes: Mpo or Prdx6 or Prdx6b
   Evidence: PMID 9450756

65. Peroxidase (RE2513N), EC 1.11.1.7
   H+ + H2O2 + chloride <-> H2O + hypochlorite  (nucleus)
   Genes: Mpo
   Evidence: PMID 10753880

66. Peroxidase (RE2514N), EC 1.11.1.7
   H+ + hypochlorite + nitrite <-> H2O + nitryl-chloride  (nucleus)
   Genes: Mpo
   Evidence: PMID 9450756

67. Beta-Glucuronidase (RE2541E), EC 3.2.1.31
   H2O + gamma-CEHC-glucuronide <-> H+ + glucuronate + gamma-carboxyethyl-hydroxychroman  (extracellular)
   Genes: Kl
   Evidence: PMID 10191290

68. Beta-Glucuronidase (RE3381E), EC 3.2.1.31
   H2O + alpha-CEHC-glucuronide <-> H+ + glucuronate + 3-carboxy-alpha-chromanol  (extracellular)
   Genes: Kl
   Evidence: PMID 10191290, 10690708, 11087858, 11818531

69. Beta-Glucuronidase (RE2541L), EC 3.2.1.31
   H2O + gamma-CEHC-glucuronide <-> glucuronate + H+ + gamma-carboxyethyl-hydroxychroman  (lysosome)
   Genes: Gusb
   Evidence: PMID 10191290

70. Beta-Glucuronidase (RE3381L), EC 3.2.1.31
   H2O + alpha-CEHC-glucuronide <-> glucuronate + H+ + 3-carboxy-alpha-chromanol  (lysosome)
   Genes: Gusb
   Evidence: PMID 10191290, 10690708, 11087858, 11818531

71. Glucuronosyltransferase (RE2622C), EC 2.4.1.17
   UDP-glucuronate + 2-Hydroxyamino-3,8-Dimethylimidazo[4,5-F]Quinoxaline -> H+ + UDP + 2-Hydroxyamino-Meiqx-N2-(Beta-1-Glucosiduronyl)-2-Hydroxyamino-3,8-Dimethylimidazo[4,5-F]Quinoxaline  (cytosol)
   Genes: Ugt1a1
   Evidence: PMID 10537291

72. Glucuronosyltransferase (RE2622R), EC 2.4.1.17
   UDP-glucuronate + 2-Hydroxyamino-3,8-Dimethylimidazo[4,5-F]Quinoxaline -> H+ + UDP + 2-Hydroxyamino-Meiqx-N2-(Beta-1-Glucosiduronyl)-2-Hydroxyamino-3,8-Dimethylimidazo[4,5-F]Quinoxaline  (endoplasmic reticulum)
   Genes: Ugt1a6a or Ugt1a8 or Ugt1a5 or Ugt1a1 or Ugt1a7c or Ugt1a6b or Ugt1a10 or Ugt1a2 or Ugt1a9
   Evidence: PMID 10537291

73. RE2852C
   3 DHA + 5 H+ + 5 O2- -> 3 10-peroxy-docosahexaenoate + 4 H2O  (cytosol)
   Evidence: PMID 10694406

74. RE3515 (RE3515C), EC 1.14.13.30
   3-(Methylthio)Propionate <-> Methanethiol + Acrylate  (cytosol)
   Evidence: PMID 479166

75. P-Cresol Sulfate Formation from P-Cresol (PCSF)
   PAPS + P-Cresol -> PAP + P-Cresol Sulfate  (cytosol)
   Genes: Sult5a1 or Sult3a1 or Sult3a2
   Evidence: PMID 19667173, 22306194

76. Indoxyl Formation from Indole (INDOXYLF)
   H2O + NADP+ + Indole -> 2 H+ + NADPH + Indoxyl  (cytosol)
   Genes: Cyp2e1
   Evidence: PMID 11808865, 12064372, 21343587

77. Indoxyl Sulfate Formation from Indoxyl (INDSF)
   PAPS + Indoxyl -> PAP + Indoxyl Sulfate  (cytosol)
   Genes: Sult5a1 or Sult3a1 or Sult3a2
   Evidence: PMID 11808865, 12064372, 21343587

78. Band Membrane Protein-Methyltransferase (BANDMT)
   SAM + Band Membrane Protein (Universal, Erythrocyte --> 2.1,3,4.1) <-> H+ + SAH + Band Membrane Protein (Methylated, Universal, Erythrocyte -> 2.1,3,4.1)  (cytosol)
   Evidence: PMID 21749716

79. Oxaloacetate Decarboxylase (OAADC), EC 1.1.1.38, 1.1.1.40, 4.1.1.3
   H+ + OAA -> CO2 + pyruvate  (cytosol)

80. Transport of De-Fuc Form of Pa6, Lysosomal (S2L2N2M2Mtl)
   de-Fuc form of PA6 (wo peptide linkage) [cytosol] <-> de-Fuc form of PA6 (wo peptide linkage) [lysosome]

81. HMR_10070
   oxidized dithiothreitol + 3-hydroxy-2-methyl-3-phytyl-2,3-dihydronaphthoquinone -> dithiothreitol + 2,3-epoxy-2,3-dihydro-2-methyl-3-phytyl-1,4-naphthoquinone  (cytosol)

82. 2-Deoxyuridine 5-Diphosphate:Oxidized-Thioredoxin 2-Oxidoreductase (r1431), EC 1.17.4.1
   dADP + H2O + oxidized thioredoxin -> ADP + thioredoxin  (mitochondria)
   Genes: (Txn2 and Rrm2 and Rrm2b and Rrm1) or (Rrm2 and Rrm2b and Txn1 and Rrm1)
   Evidence: PMID 5553404, 5671058

83. NADPH:Oxidized-Thioredoxin Oxidoreductase (r1433), EC 1.8.1.9
   NADP+ + thioredoxin -> H+ + NADPH + oxidized thioredoxin  (mitochondria)
   Genes: Txnrd1 or Txnrd2
   Evidence: PMID 5553404, 5671058

84. 2-Deoxyuridine 5-Diphosphate:Oxidized-Thioredoxin 2-Oxidoreductase (r1432), EC 1.17.4.1
   dGDP + H2O + oxidized thioredoxin -> GDP + thioredoxin  (mitochondria)
   Genes: (Txn2 and Rrm2 and Rrm2b and Rrm1) or (Rrm2 and Rrm2b and Txn1 and Rrm1)
   Evidence: PMID 5553404, 5671058

Boundary reactions, extracellular, both ways: PI pool; 12(S)-HHT; 5-S-glutathionyl-L-dopa; 5-S-Cysteinylglycine Dopa; 5-S-cysteinyldopa; Galactosyl Glucosyl Ceramide; GA1; GM1alpha; GM2alpha; Ganglioside Gm1; GM1b; GD1b; GT1b; NADH.